Pathway: Valine, leucine and isoleucine biosynthesis - Aquarana catesbeiana (American bullfrog)
KEGG pathway acat00290
Organism: Aquarana catesbeiana (American bullfrog) (Eukaryotes > Animals > Amphibians > Anura)
Projected from a reference pathway through KEGG orthologs, so not all of it need apply to this organism.
Class: Metabolism > Amino acid metabolism

Reactions
- 3-Methyl-2-oxobutanoic acid => L-Valine. L-Valine + 2-Oxoglutarate <=> 3-Methyl-2-oxobutanoic acid + L-Glutamate (R01214, EC 2.6.1.42). Catalysed by branched-chain amino acid aminotransferase: 141110956, BCAT1 (141132710).
- (S)-3-Methyl-2-oxopentanoic acid => L-Isoleucine. L-Isoleucine + 2-Oxoglutarate <=> (S)-3-Methyl-2-oxopentanoic acid + L-Glutamate (R02199, EC 2.6.1.42). Catalysed by branched-chain amino acid aminotransferase: 141110956, BCAT1.
- L-Threonine => 2-Oxobutanoate. L-Threonine <=> 2-Oxobutanoate + Ammonia (R00996, EC 4.3.1.19). Catalysed by threonine dehydratase: 141106231; L-serine/L-threonine ammonia-lyase: SDS (141144489), 141144497.
- L-Leucine <=> 4-Methyl-2-oxopentanoate. L-Leucine + 2-Oxoglutarate <=> 4-Methyl-2-oxopentanoate + L-Glutamate (R01090, EC 2.6.1.42). Catalysed by branched-chain amino acid aminotransferase: 141110956, BCAT1.
